One subsystem of EMBL GEMs Spirochaeta cellobiosiphila DSM 17781, a genome-scale metabolic model of Spirochaeta cellobiosiphila DSM 17781: 11 reactions and 16 genes.
The model file names no subsystems; reactions are grouped by the subsystem or pathway that their identifiers have in BiGG, VMH, KEGG or MetaCyc, so a group may be only a fragment of its pathway.

1. Alanyl aminopeptidase (cys-gly), EC 3.4.13.18
   Cys-Gly + H2O => L-Cysteine + Glycine  (cytosol)
   Genes: WP_028972582.1 or WP_053228141.1

2. Cysteine Desulfhydrase, EC 4.4.1.8
   L-Cysteine + H2O => Hydrogen sulfide + Ammonium + Pyruvate  (cytosol)
   Genes: WP_028972922.1

3. Cysteine synthase, EC 2.5.1.65
   O-Acetyl-L-serine + Hydrogen sulfide => Acetate + L-Cysteine + H+  (cytosol)
   Genes: WP_028972923.1 or WP_028975060.1 or WP_037572820.1

4. Cysteine desulfurase
   L-Cysteine => L-Alanine + Sulfur  (cytosol)
   Genes: WP_053228141.1

5. Sulfate adenyltransferase, EC 2.7.7.4
   ATP + GTP + H2O + Sulfate => Adenosine 5'-phosphosulfate + GDP + Phosphate + Diphosphate  (cytosol)
   Genes: WP_028974532.1 or (WP_028973085.1 and WP_028973824.1)

6. Adenylyl-sulfate kinase, EC 2.7.1.25
   Adenosine 5'-phosphosulfate + ATP => ADP + H+ + 3'-Phosphoadenylyl sulfate  (cytosol)
   Genes: WP_028972850.1

7. Phosphoadenylyl-sulfate reductase (thioredoxin), EC 1.8.4.8
   3'-Phosphoadenylyl sulfate + Reduced thioredoxin => 2 H+ + Adenosine 3',5'-bisphosphate + Sulfite + Oxidized thioredoxin  (cytosol)
   Genes: WP_028972762.1

8. 3',5'-bisphosphate nucleotidase, EC 3.1.3.7
   H2O + Adenosine 3',5'-bisphosphate => AMP + Phosphate  (cytosol)
   Genes: WP_028973823.1 or WP_028974124.1

9. Phosphoadenylyl-sulfate reductase (glutaredoxin), EC 1.8.4.8
   Glutaredoxin (reduced) + 3'-Phosphoadenylyl sulfate => Glutaredoxin (oxidized) + 2 H+ + Adenosine 3',5'-bisphosphate + Sulfite  (cytosol)
   Genes: WP_028972902.1

10. Serine O-acetyltransferase, EC 2.3.1.30
   Acetyl-CoA + L-Serine <=> O-Acetyl-L-serine + CoA  (cytosol)
   Genes: WP_028974718.1

11. O-acetyl-L-serine sulfhydrylase, EC 2.5.1.47
   O-Acetyl-L-serine + Thiosulfate => Acetate + S-Sulfo-L-cysteine  (cytosol)
   Genes: WP_028972923.1 or WP_037572846.1

Genes: WP_028972850.1, WP_028972582.1, WP_053228141.1, WP_028973823.1, WP_028974124.1, WP_028972922.1, WP_028972923.1, WP_028975060.1, WP_037572820.1, WP_028972762.1, WP_028972902.1, WP_028974532.1, WP_028973085.1, WP_028973824.1, WP_028974718.1, WP_037572846.1

Subsystem: Cysteine Metabolism